# Photosynthesis > photophosphorylation

Organism: Manihot esculenta
Source: MapMan bin assignment (MapMan store resource 540)

Photosynthesis > photophosphorylation > photosystem II (127):
LOC110606764, LOC110616867, LOC110618606, LOC110611809, LOC110609518, LOC110609302, psbA, LOC110609878, psbT, psbH, psbL, manes.09g093900, psbB, LOC110602173, LOC110613735, LOC110618702, LOC110610088, LOC110611322, LOC110624715, LOC110601516, LOC110600899, LOC110622852, LOC110600645, LOC110614558, LOC110617508,
LOC110605286, LOC110612452, LOC110622293, LOC110616773, psbF, LOC110626804, manes.12g100800, LOC110627478, LOC110630388, LOC110615660, LOC110628333, LOC110600717, LOC110605195, LOC110606523, psbD, LOC110611824, LOC110606608, psbZ, LOC110628111, LOC110614891, manes.s074100, psbN, LOC110631099, psbM, LOC110602986,
LOC110631184, LOC110623565, LOC110621413, LOC110601919, LOC110627928, LOC110626546, LOC110605576, LOC110621289, LOC110629140, LOC110606578, LOC110617738, LOC110618446, LOC110618263, LOC110600856, LOC110627725, LOC110620797, psbI, LOC110599739, LOC110615468, LOC110622023, LOC110622445, LOC110620468, psbJ, LOC110601001, LOC110600603,
LOC110620841, cemA, LOC110620850, LOC110606039, LOC110627296, LOC110614201, manes.07g109700, LOC110629053, LOC110606517, LOC110601760, manes.07g016300, LOC110630289, LOC110627110, LOC110611276, LOC110630492, LOC110600244, LOC110625943, LOC110615695, LOC122721392, LOC110609875, LOC110627458, LOC110603001, manes.12g091700, psbC, manes.09g157000,
LOC110621806, LOC110601083, LOC110616591, LOC110625192, LOC110617485, LOC110603651, LOC110606973, LOC110600170, LOC110601879, LOC110622823, psbK, LOC110599887, LOC110627187, LOC110614639, LOC110604760, LOC110619084, LOC110609949, LOC110630259, LOC110610507, LOC110608221, psbE, LOC110606983, LOC110621655, LOC110610818, LOC110610792,
LOC110623051, LOC110630126

Photosynthesis > photophosphorylation > cytochrome b6/f complex (23):
ccsA, LOC110600408, LOC110601134, LOC110602416, LOC110608486, LOC110610383, LOC110614863, LOC110615973, LOC110618088, LOC110618106, LOC110623857, LOC110626438, LOC110626638, LOC110627432, manes.07g086000, manes.07g111600, manes.s080400, petA, petB, petD, petG, petL, petN

Photosynthesis > photophosphorylation > Cytb6/f to PS-I electron carriers (1):
- LOC110615644 (plastocyanin)

Photosynthesis > photophosphorylation > photosystem I (36):
- LOC110600103 (photosystem I reaction center subunit psaK, chloroplastic)
- LOC110600415 (chlorophyll a-b binding protein P4, chloroplastic)
- LOC110602112 (photosystem I reaction center subunit II, chloroplastic)
- LOC110603000 (fe-S cluster assembly factor HCF101, chloroplastic)
- LOC110604281 (photosystem I reaction center subunit III, chloroplastic)
- LOC110604448 (photosystem I assembly factor PSA3, chloroplastic)
- LOC110605764 (tetratricopeptide repeat domain-containing protein PYG7, chloroplastic)
- LOC110609589 (photosystem I reaction center subunit II, chloroplastic)
- LOC110610552 (photosystem I chlorophyll a/b-binding protein 6, chloroplastic)
- LOC110611727 (protein PHOTOSYSTEM I ASSEMBLY 2, chloroplastic)
- LOC110612311 (ycf3-interacting protein 1, chloroplastic)
- LOC110612773 (photosystem I reaction center subunit VI-1, chloroplastic)
- LOC110613111 (photosystem I subunit O)
- LOC110614969 (photosystem I chlorophyll a/b-binding protein 5, chloroplastic)
- LOC110616326 (photosystem I reaction center subunit V, chloroplastic)
- LOC110616954 (photosystem I reaction center subunit psaK, chloroplastic)
- LOC110617228 (chlorophyll a-b binding protein P4, chloroplastic)
- LOC110618614 (chlorophyll a-b binding protein 6, chloroplastic)
- LOC110620838 (psbP domain-containing protein 1, chloroplastic)
- LOC110624875 (chlorophyll a-b binding protein 6, chloroplastic)
- LOC110625775 (photosystem I reaction center subunit VI, chloroplastic)
- LOC110627267 (photosystem I reaction center subunit N, chloroplastic)
- LOC110627425 (chlorophyll a-b binding protein, chloroplastic)
- LOC110628291 (photosystem I reaction center subunit XI, chloroplastic)
- LOC110628562 (photosystem I reaction center subunit IV A, chloroplastic)
- LOC110629004 (chlorophyll a-b binding protein 8, chloroplastic)
- LOC110629088 (chlorophyll a-b binding protein, chloroplastic)
- LOC110629935 (photosystem I reaction center subunit IV A, chloroplastic)
- manes.11g005200
- psaA (photosystem I P700 chlorophyll a apoprotein A1)
- psaB (photosystem I P700 chlorophyll a apoprotein A2)
- psaC (photosystem I subunit VII)
- psaI (photosystem I subunit VIII)
- psaJ (photosystem I subunit IX)
- ycf3 (photosystem I assembly protein Ycf3)
- ycf4 (photosystem I assembly protein Ycf4)

Photosynthesis > photophosphorylation > linear electron flow (15):
LOC110625170, LOC110619105, LOC110619861, LOC110626774, LOC110622012, LOC110609155, LOC110614706, LOC110617705, LOC110601232, LOC110601053, LOC110624037, LOC110606958, LOC110600754, LOC110614566, LOC110612814

Photosynthesis > photophosphorylation > cyclic electron flow (3):
LOC110617844, LOC110610768, LOC110602187

Photosynthesis > photophosphorylation > chlororespiration (49):
- LOC110599809 (psbQ-like protein 3, chloroplastic)
- LOC110600730 (photosynthetic NDH subunit of lumenal location 3, chloroplastic)
- LOC110601256 (photosynthetic NDH subunit of subcomplex B 5, chloroplastic)
- LOC110601320 (NAD(P)H-quinone oxidoreductase subunit L, chloroplastic)
- LOC110601321 (probable NAD(P)H dehydrogenase subunit CRR3, chloroplastic)
- LOC110601812 (ruBisCO large subunit-binding protein subunit beta, chloroplastic)
- LOC110602811 (ubiquinol oxidase 4, chloroplastic/chromoplastic)
- LOC110603169 (NAD(P)H-quinone oxidoreductase subunit U, chloroplastic)
- LOC110604061 (uncharacterized LOC110604061)
- LOC110606544 (NAD(P)H-quinone oxidoreductase subunit N, chloroplastic)
- LOC110608453 (NAD(P)H-quinone oxidoreductase subunit T, chloroplastic)
- LOC110609546 (NAD(P)H-quinone oxidoreductase subunit M, chloroplastic)
- LOC110609806 (NAD(P)H-quinone oxidoreductase subunit S, chloroplastic)
- LOC110610748 (uncharacterized LOC110610748)
- LOC110611762 (chaperonin 60 subunit beta 2, chloroplastic)
- LOC110613383 (photosynthetic NDH subunit of subcomplex B 1, chloroplastic)
- LOC110614913 (photosynthetic NDH subunit of lumenal location 2, chloroplastic)
- LOC110617389 (photosynthetic NDH subunit of subcomplex B 4, chloroplastic)
- LOC110618087 (dihydrodipicolinate reductase-like protein CRR1, chloroplastic)
- LOC110621643 (protein CHLORORESPIRATORY REDUCTION 7, chloroplastic)
- LOC110623027 (protein NDH-DEPENDENT CYCLIC ELECTRON FLOW 5)
- LOC110623028 (photosynthetic NDH subunit of subcomplex B 2, chloroplastic)
- LOC110624982 (photosynthetic NDH subunit of lumenal location 1, chloroplastic)
- LOC110625851 (uncharacterized LOC110625851)
- LOC110626489 (ruBisCO large subunit-binding protein subunit alpha)
- LOC110626633 (photosynthetic NDH subunit of subcomplex B 3, chloroplastic)
- LOC110627381 (photosynthetic NDH subunit of lumenal location 5, chloroplastic)
- LOC110629010 (photosynthetic NDH subunit of lumenal location 5, chloroplastic)
- LOC110629419 (photosynthetic NDH subunit of lumenal location 4, chloroplastic)
- LOC110629470 (NAD(P)H-quinone oxidoreductase subunit O, chloroplastic)
- LOC110630127 (uncharacterized LOC110630127)
- LOC110630906 (chaperonin 60 subunit beta 4, chloroplastic)
- LOC110631119 (protein CHLORORESPIRATORY REDUCTION 6, chloroplastic)
- manes.06g090800
- manes.08g150200
- manes.13g080600
- manes.13g080900
- ndhA (NADH dehydrogenase subunit 1)
- ndhC (NADH dehydrogenase subunit 3)
- ndhD (NADH dehydrogenase subunit 4)
- ndhE (NADH dehydrogenase subunit 4L)
- ndhF (NADH dehydrogenase subunit 5)
- ndhG (NADH dehydrogenase subunit 6)
- ndhH (NADH dehydrogenase subunit 7)
- ndhI (NADH dehydrogenase subunit I)
- ndhJ (NADH dehydrogenase subunit J)
- ndhK (NADH dehydrogenase subunit K)
- p0cc90
- p0cc91

Photosynthesis > photophosphorylation > ATP synthase complex (16):
- LOC110600885 (ATP synthase gamma chain, chloroplastic)
- LOC110609980 (ATP synthase subunit delta, chloroplastic)
- LOC110610353 (ATP synthase subunit b', chloroplastic)
- atpB (ATP synthase CF1 beta subunit)
- LOC110616271 (protein CONSERVED ONLY IN THE GREEN LINEAGE 160, chloroplastic)
- atpH (ATP synthase CF0 C subunit)
- atpI (ATP synthase CF0 A subunit)
- atpF (ATP synthase CF0 B subunit)
- LOC110609525 (protein CONSERVED ONLY IN THE GREEN LINEAGE 160, chloroplastic)
- manes.05g065700
- LOC110602850 (uncharacterized LOC110602850)
- LOC110603948 (ATP synthase gamma chain, chloroplastic)
- LOC110626767 (uncharacterized LOC110626767)
- LOC110602979 (ATP synthase subunit b', chloroplastic)
- atpE (ATP synthase CF1 epsilon subunit)
- atpA (ATP synthase CF1 alpha subunit)

Identifier: 1.1
Parent bin: Photosynthesis
Child terms with annotated genes: Photosynthesis > photophosphorylation > photosystem II (127); Photosynthesis > photophosphorylation > cytochrome b6/f complex (23); Photosynthesis > photophosphorylation > Cytb6/f to PS-I electron carriers (1); Photosynthesis > photophosphorylation > photosystem I (36); Photosynthesis > photophosphorylation > linear electron flow (15); Photosynthesis > photophosphorylation > cyclic electron flow (3); Photosynthesis > photophosphorylation > chlororespiration (49); Photosynthesis > photophosphorylation > ATP synthase complex (16)
